Organism: Amycolatopsis tolypomycina. Proteins placed by automatic annotation (unreviewed entries).

Member: thymidylate synthase (EC 2.1.1.45). Genes: thyA (SAMN04489727_6013, A0A1H4X8U3)
  dUMP + (6R)-5,10-methylene-5,6,7,8-tetrahydrofolate = 7,8-dihydrofolate + dTMP [RHEA:12104]
Member: thymidylate synthase (FAD) (EC 2.1.1.148). Genes: thyX (SAMN04489727_6922, A0A1H4YTS6), thyX (SAMN04489727_7048, A0A1H4Z3W2)
  dUMP + (6R)-5,10-methylene-5,6,7,8-tetrahydrofolate + NADPH + H(+) = dTMP + (6S)-5,6,7,8-tetrahydrofolate + NADP(+) [RHEA:29043]

Pathway: dTTP biosynthesis (pyrimidine metabolism) in Amycolatopsis tolypomycina.
